A KEGG organism pathway
Organism: Streptomyces camelliae (Prokaryotes > Bacteria > Actinomycetota > Streptomyces)
Genes are placed on KEGG's reference pathway by orthology. The organism may not use every step.

[Reactions]
L-Asparagine => L-Aspartate. L-Asparagine + H2O <=> L-Aspartate + Ammonia (R00485, EC 3.5.1.1). Catalysed by L-asparaginase: O1G22_02935.
3-Cyano-L-alanine => gamma-Glutamyl-beta-cyanoalanine. 3-Cyano-L-alanine + L-Glutamate <=> gamma-Glutamyl-beta-cyanoalanine + H2O (R03970, EC 2.3.2.2). Catalysed by gamma-glutamyltranspeptidase / glutathione hydrolase: ggt (O1G22_07605), O1G22_08295, ggt (O1G22_08405), O1G22_43585.
3-Aminopropiononitrile => gamma-Glutamyl-beta-aminopropiononitrile. 3-Aminopropiononitrile + L-Glutamate <=> gamma-Glutamyl-beta-aminopropiononitrile + H2O (R03971, EC 2.3.2.2). Catalysed by gamma-glutamyltranspeptidase / glutathione hydrolase: ggt, O1G22_08295, O1G22_43585.
Dhurrin => (S)-4-Hydroxymandelonitrile. Dhurrin + H2O <=> (S)-4-Hydroxymandelonitrile + beta-D-Glucose (R10035, EC 3.2.1.21). Catalysed by beta-glucosidase: O1G22_00320, O1G22_01290, O1G22_12130, O1G22_29030; beta-glucosidase: O1G22_01330, O1G22_26705, O1G22_28410.
Glycine <=> L-Serine. 5,10-Methylenetetrahydrofolate + Glycine + H2O <=> Tetrahydrofolate + L-Serine (R00945, EC 2.1.2.1). Catalysed by glycine hydroxymethyltransferase: O1G22_13305, O1G22_13935, O1G22_16280, O1G22_39825.
Prunasin => Mandelonitrile. Prunasin + H2O <=> Mandelonitrile + D-Glucose (R02558, EC 3.2.1.21). Catalysed by beta-glucosidase: O1G22_00320, O1G22_01290, O1G22_12130, O1G22_29030; beta-glucosidase: O1G22_01330, O1G22_26705, O1G22_28410.
Amygdalin => Prunasin. Prunasin + D-Glucose <=> Amygdalin + H2O (R02985, EC 3.2.1.21). Catalysed by beta-glucosidase: O1G22_00320, O1G22_01290, O1G22_12130, O1G22_29030; beta-glucosidase: O1G22_01330, O1G22_26705, O1G22_28410.
Lotaustralin => (2R)-2-Hydroxy-2-methylbutanenitrile. Lotaustralin + H2O <=> (2R)-2-Hydroxy-2-methylbutanenitrile + beta-D-Glucose (R10039, EC 3.2.1.21). Catalysed by beta-glucosidase: O1G22_00320, O1G22_01290, O1G22_12130, O1G22_29030; beta-glucosidase: O1G22_01330, O1G22_26705, O1G22_28410.
Linamarin => Acetone cyanohydrin. Linamarin + H2O <=> Acetone cyanohydrin + beta-D-Glucose (R10040, EC 3.2.1.21). Catalysed by beta-glucosidase: O1G22_00320, O1G22_01290, O1G22_12130, O1G22_29030; beta-glucosidase: O1G22_01330, O1G22_26705, O1G22_28410.

Name of this pathway: Cyanoamino acid metabolism - Streptomyces camelliae
KEGG pathway scaj00460
Class: Metabolism > Metabolism of other amino acids
